EMBL GEMs Nocardia mikamii NBRC 108933: Glyoxylate Metabolism
Organism: Nocardia mikamii NBRC 108933
3 reactions and 2 genes.
The model file names no subsystems; reactions are grouped by the subsystem or pathway that their identifiers have in BiGG, VMH, KEGG or MetaCyc, so a group may be only a fragment of its pathway.

1. Glycerate kinase, EC 2.7.1.31
   ATP + (R)-Glycerate => 3-Phospho-D-glycerate + ADP + H+  (cytosol)
   Genes: WP_062995135.1

2. Glycolate dehydrogenase (NAD), EC 1.1.1.79
   Glyoxylate + H+ + Nicotinamide adenine dinucleotide - reduced => Glycolate + Nicotinamide adenine dinucleotide  (cytosol)
   Genes: WP_062995137.1

3. OXACOAL, EC 6.2.1.8
   ATP + Coenzyme A + Oxalate => AMP + Oxalyl-CoA + Diphosphate  (cytosol)